EMBL GEMs Amycolatopsis australiensis DSM 44671: Polyprenyl Metabolism
Organism: Amycolatopsis australiensis DSM 44671
5 reactions and 2 genes.
The model file names no subsystems; reactions are grouped by the subsystem or pathway that their identifiers have in BiGG, VMH, KEGG or MetaCyc, so a group may be only a fragment of its pathway.

1. DCPDPS
   Farnesyl diphosphate + 7 Isopentenyl diphosphate → 7 Diphosphate + (E,E,E,E,E,E,E,Z,Z) Decaprenyl diphosphate  (cytosol)

2. UDPDPS2
   Isopentenyl diphosphate + (E,E,E,E,E,E,E,Z,Z) Decaprenyl diphosphate → Diphosphate + Undecaprenyl diphosphate  (cytosol)
   Genes: WP_072477517.1

3. Decaprenyl synthase (DPPS), EC 2.5.1.91
   Farnesyl diphosphate + 7 Isopentenyl diphosphate → 7 Diphosphate + All trans Decaprenyl diphosphate  (cytosol)

4. Undecaprenyl-diphosphate synthase (UDPDPS)
   Isopentenyl diphosphate + All trans Decaprenyl diphosphate → Diphosphate + Undecaprenyl diphosphate  (cytosol)
   Genes: WP_072477517.1

5. 2C-methyl-D-erythritol 2,4 cyclodiphosphate dehydratase (MECDPDH)
   2-C-methyl-D-erythritol 2,4-cyclodiphosphate + H+ → 1-hydroxy-2-methyl-2-(E)-butenyl 4-diphosphate + H2O  (cytosol)
   Genes: WP_072480891.1